Galactose metabolism in Piscinibacter aquaticus

Class: Carbohydrate metabolism. Proteins placed by automatic annotation (unreviewed entries).

Member: UDP-glucose 4-epimerase (EC 5.1.3.2). Genes: galE (FSC37_01550, A0A5C6TXP2)
  UDP-alpha-D-glucose = UDP-alpha-D-galactose [RHEA:22168]
